A KEGG organism pathway
Organism: Corylus avellana (European hazelnut) (Eukaryotes > Plants > Eudicots > Birch family)
Derived from the reference map by orthology, which does not show that the pathway is active here.

Reaction sequence 1:
Step 1: Pectin => Pectate. Pectin + n H2O <=> n Methanol + Pectate (R02362, EC 3.1.1.11). Catalysed by pectinesterase: 132163671, 132165233, 132165556, 132166180, 132178671, 132166495, 132190540, 132190627, 132191132, 132167163, 132167743, 132168525, PME31 (132180535), 132169017, 132181084, 132170463, 132170464, 132170557, 132170558, 132182380, 132170941, 132183181, PMEPCRA (132171510), 132171750, 132171779, 132184058, 132172287, 132172434, 132172435, 132172540, QRT1 (132173936), 132174061, 132186178, PME2 (132186541).
Step 2: Pectate => Digalacturonate. Pectate + H2O <=> Digalacturonate + Pectate (R02360, EC 3.2.1.15). Catalysed by polygalacturonase: 132179117, 132179463, 132179578, PGAZAT (132191780), 132169053, 132182209, 132182210, 132172562, 132172582, 132172623, 132184458.
Step 3: Digalacturonate => D-Galacturonate. Digalacturonate + H2O <=> 2 D-Galacturonate (R07413, EC 3.2.1.67). Catalysed by galacturan 1,4-alpha-galacturonidase: 132167632, 132167691, 132180011, 132180677, 132180683, 132169146, 132169292, 132169300, 132182635, 132182718, 132183033, 132172542, 132174226, 132174448, 132174451, 132174452, 132174588.

Reaction sequence 2:
Step 1: myo-Inositol => D-Glucuronate. myo-Inositol + Oxygen <=> D-Glucuronate + H2O (R01184, EC 1.13.99.1). Catalysed by inositol oxygenase: 132166572, 132166573, 132181797, 132186370, 132187305.
Step 2: D-Glucuronate <=> D-Glucuronate 1-phosphate. ATP + D-Glucuronate <=> ADP + D-Glucuronate 1-phosphate (R01476, EC 2.7.1.43). Catalysed by glucuronokinase: 132181020.
Step 3: D-Glucuronate 1-phosphate <=> UDP-glucuronate. UTP + D-Glucuronate 1-phosphate <=> Diphosphate + UDP-glucuronate (R01381, EC 2.7.7.64). Catalysed by UDP-sugar pyrophosphorylase: USP (132185829).

Further reactions:
UDP-glucose <=> UDP-glucuronate. UDP-glucose + H2O + 2 NAD+ <=> UDP-glucuronate + 2 NADH + 2 H+ (R00286, EC 1.1.1.22). Catalysed by UDPglucose 6-dehydrogenase: 132176029, UGD1 (132177777), 132181357.
D-Glucuronate <=> L-Gulonate. L-Gulonate + NADP+ <=> D-Glucuronate + NADPH + H+ (R01481, EC 1.1.1.2). Catalysed by alcohol dehydrogenase (NADP+): 132191364, 132192000, 132161592, 132161680, 132161739, 132185661, 132161835, 132161836, 132161838.
Xylitol <=> D-Xylulose. Xylitol + NAD+ <=> D-Xylulose + NADH + H+ (R01896, EC 1.1.1.14). Catalysed by L-iditol 2-dehydrogenase: 132181067, 132181437.
D-Xylulose <=> D-Xylulose 5-phosphate. ATP + D-Xylulose <=> ADP + D-Xylulose 5-phosphate (R01639, EC 2.7.1.17). Catalysed by xylulokinase: XK-2 (132184105).
D-Glucose 1-phosphate => UDP-glucose. UTP + D-Glucose 1-phosphate <=> Diphosphate + UDP-glucose (R00289, EC 2.7.7.64, 2.7.7.9). Catalysed by UTP--glucose-1-phosphate uridylyltransferase: 132187122, 132181251; UDP-sugar pyrophosphorylase: USP.
D-Xylose <=> D-Xylulose (R01432, EC 5.3.1.5). Catalysed by xylose isomerase: 132190270.
Pectate => D-Galacturonate. Pectate + H2O <=> D-Galacturonate + Pectate (R01982, EC 3.2.1.15, 3.2.1.67). Catalysed by polygalacturonase: 132179117, 132179463, 132179578, PGAZAT, 132169053, 132182209, 132182210, 132172562, 132172582, 132172623, 132184458; galacturan 1,4-alpha-galacturonidase: 132167632, 132167691, 132180011, 132180677, 132180683, 132169146, 132169292, 132169300, 132182635, 132182718, 132183033, 132172542, 132174226, 132174448, 132174451, 132174452, 132174588.
Pectate => 4-(4-Deoxy-alpha-D-gluc-4-enuronosyl)-D-galacturonate. Pectate <=> 4-(4-Deoxy-alpha-D-gluc-4-enuronosyl)-D-galacturonate + Pectate (R02361, EC 4.2.2.2). Catalysed by pectate lyase: 132187093, 132176175, 132176570, 132176682, 132176687, 132188285, 132177045, 132177605, 132177837, 132165981, 132180261, 132191983, 132192121, 132170121, 132170126, 132182901.
D-Ribulose 5-phosphate <=> D-Xylulose 5-phosphate (R01529, EC 5.1.3.1). Catalysed by ribulose-phosphate 3-epimerase: RPE (132175989), 132181082, 132181456.
D-Ribulose <=> D-Ribulose 5-phosphate. ATP + D-Ribulose <=> ADP + D-Ribulose 5-phosphate (R01526, EC 2.7.1.47). Catalysed by D-ribulokinase: 132189317; D-ribulokinase: 132166420, 132168245.

The pathway described above: Pentose and glucuronate interconversions - Corylus avellana (European hazelnut)
KEGG pathway cave00040
Class: Metabolism > Carbohydrate metabolism

Modules complete in this genome:
Pectin degradation (M00081)
UDP-GlcA biosynthesis, myo-inositol => GlcA => UDP-GlcA (M00994)
